MapMan bin: Lipid metabolism > lipid degradation > phospholipase activities > phospholipase A1 activities > phosphatidylglycerol lipase (PLIP1)
Species: Brachypodium distachyon
Database: MapMan bin assignment (PLAZA 5.0)
Identifier: 5.7.2.1.3
Parent bin: Lipid metabolism > lipid degradation > phospholipase activities > phospholipase A1 activities

Genes assigned to this bin (2):
- LOC100845988 (uncharacterized LOC100845988)
- LOC100836436 (uncharacterized LOC100836436)
